Organism: Loxia leucoptera. Proteins placed by automatic annotation (unreviewed entries).

Member: ribonucleoside-diphosphate reductase (EC 1.17.4.1). Genes: Rrm1_1 (LOXLEU_R13012, A0A7K9GUM9)
  a 2'-deoxyribonucleoside 5'-diphosphate + [thioredoxin]-disulfide + H2O = a ribonucleoside 5'-diphosphate + [thioredoxin]-dithiol [RHEA:23252]

Pathway: DNA replication (genetic information processing) in Loxia leucoptera.
